Pantothenate and CoA biosynthesis - Acinetobacter baylyi
KEGG pathway aci00770
Organism: Acinetobacter baylyi (Prokaryotes > Bacteria > other Gammaproteobacteria > Acinetobacter)
The steps and any description are KEGG's general ones. This genome's genes are matched to them by orthology.
Class: Metabolism > Metabolism of cofactors and vitamins

## Coenzyme A biosynthesis, pantothenate => CoA (module M00120, complete in this genome)
Step 1: Pantothenate => D-4'-Phosphopantothenate. ATP + Pantothenate <=> ADP + D-4'-Phosphopantothenate (R03018, EC 2.7.1.33). Catalysed by type III pantothenate kinase: coaX (ACIAD0840).
Step 2: D-4'-Phosphopantothenate => (R)-4'-Phosphopantothenoyl-L-cysteine. CTP + D-4'-Phosphopantothenate + L-Cysteine <=> CMP + Diphosphate + (R)-4'-Phosphopantothenoyl-L-cysteine (R04231, EC 6.3.2.5). Catalysed by phosphopantothenoylcysteine decarboxylase / phosphopantothenate---cysteine ligase: dfp (ACIAD3125).
Step 3: (R)-4'-Phosphopantothenoyl-L-cysteine => Pantetheine 4'-phosphate. (R)-4'-Phosphopantothenoyl-L-cysteine <=> Pantetheine 4'-phosphate + CO2 (R03269, EC 4.1.1.36). Catalysed by phosphopantothenoylcysteine decarboxylase / phosphopantothenate---cysteine ligase: dfp.
Step 4: Pantetheine 4'-phosphate <=> Dephospho-CoA. ATP + Pantetheine 4'-phosphate <=> Diphosphate + Dephospho-CoA (R03035, EC 2.7.7.3). Catalysed by pantetheine-phosphate adenylyltransferase: coaD (ACIAD2893).
Step 5: Dephospho-CoA => CoA. ATP + Dephospho-CoA <=> ADP + CoA (R00130, EC 2.7.1.24). Catalysed by dephospho-CoA kinase: coaE (ACIAD0359).

## Pantothenate biosynthesis, valine/L-aspartate => pantothenate (module M00119, partly present)
Step 1: L-Valine <=> 3-Methyl-2-oxobutanoic acid. L-Valine + 2-Oxoglutarate <=> 3-Methyl-2-oxobutanoic acid + L-Glutamate (R01214, EC 2.6.1.42). Catalysed by branched-chain amino acid aminotransferase: ilvE (ACIAD0597).
Step 2: 3-Methyl-2-oxobutanoic acid => 2-Dehydropantoate. 5,10-Methylenetetrahydrofolate + 3-Methyl-2-oxobutanoic acid + H2O <=> Tetrahydrofolate + 2-Dehydropantoate (R01226, EC 2.1.2.11). Catalysed by 3-methyl-2-oxobutanoate hydroxymethyltransferase: panB (ACIAD3061).
Step 3: 2-Dehydropantoate <=> (R)-Pantoate. Reaction R02472. No gene is listed for this step.
Step 4: New starting compound: L-Aspartate => beta-Alanine. L-Aspartate <=> beta-Alanine + CO2 (R00489, EC 4.1.1.11). Catalysed by aspartate 1-decarboxylase: panD (ACIAD2911).
Step 5: (R)-Pantoate + beta-Alanine => Pantothenate. ATP + (R)-Pantoate + beta-Alanine <=> AMP + Diphosphate + Pantothenate (R02473, EC 6.3.2.1). Catalysed by pantoate--beta-alanine ligase: panC (ACIAD3060).

## Further reactions
3-Aminopropanal => beta-Alanine. 3-Aminopropanal + NAD+ + H2O <=> beta-Alanine + NADH + H+ (R00904, EC 1.2.1.3). Catalysed by aldehyde dehydrogenase (NAD+): ACIAD1577.
Pantetheine 4'-phosphate <=> Dephospho-CoA. Dephospho-CoA + H2O <=> Pantetheine 4'-phosphate + AMP (R03036, EC 3.6.1.9). Catalysed by nucleoside triphosphate diphosphatase: ACIAD3065.
CoA + Apo-[acyl-carrier protein] => Acyl-carrier protein + Adenosine 3',5'-bisphosphate. CoA + Apo-[acyl-carrier protein] <=> Adenosine 3',5'-bisphosphate + Acyl-carrier protein (R01625, EC 2.7.8.7, 2.7.8.-). Catalysed by enterobactin synthetase component D / holo-[acyl-carrier protein] synthase: entD (ACIAD2766); 4'-phosphopantetheinyl transferase: ACIAD0585.
Pyruvate => (S)-2-Acetolactate. (S)-2-Acetolactate + CO2 <=> 2 Pyruvate (R00226, EC 2.2.1.6). Catalysed by acetolactate synthase I/II/III large subunit: ACIAD0999, ilvI (ACIAD3104); acetolactate synthase I/III small subunit: ilvH (ACIAD3103).
(S)-2-Acetolactate => (R)-2,3-Dihydroxy-3-methylbutanoate. (R)-2,3-Dihydroxy-3-methylbutanoate + NADP+ <=> (S)-2-Acetolactate + NADPH + H+ (R04439, EC 1.1.1.86). Catalysed by ketol-acid reductoisomerase: ilvC (ACIAD3102).
(R)-2,3-Dihydroxy-3-methylbutanoate => 3-Methyl-2-oxobutanoic acid. (R)-2,3-Dihydroxy-3-methylbutanoate <=> 3-Methyl-2-oxobutanoic acid + H2O (R04441, EC 4.2.1.9). Catalysed by dihydroxy-acid dehydratase: ilvD (ACIAD1266), ACIAD3636.
Pantetheine => Pantetheine 4'-phosphate. ATP + Pantetheine <=> ADP + Pantetheine 4'-phosphate (R02971, EC 2.7.1.33). Catalysed by type III pantothenate kinase: coaX.
N-((R)-Pantothenoyl)-L-cysteine => (R)-4'-Phosphopantothenoyl-L-cysteine. ATP + N-((R)-Pantothenoyl)-L-cysteine <=> ADP + (R)-4'-Phosphopantothenoyl-L-cysteine (R04391, EC 2.7.1.33). Catalysed by type III pantothenate kinase: coaX.

## Modules complete in this genome
Valine/isoleucine biosynthesis, pyruvate => valine / 2-oxobutanoate => isoleucine (M00019)
Coenzyme A biosynthesis, pantothenate => CoA (M00120)
